MapMan bin: Coenzyme metabolism > tetrapyrrole biosynthesis > uroporphyrinogen III formation > uroporphyrinogen III synthase
Species: Oryza sativa Japonica Group
Database: MapMan bin assignment (MapMan store resource 541)
Identifier: 7.12.2.3
Parent bin: Coenzyme metabolism > tetrapyrrole biosynthesis > uroporphyrinogen III formation

Genes assigned to this bin (1):
- LOC4331869 (uroporphyrinogen-III synthase, chloroplastic-like)
